Coenzyme metabolism > thiamine pyrophosphate biosynthesis > hydroxymethylpyrimidine diphosphate biosynthesis > hydroxymethylpyrimidine phosphate synthase (ThiC)
Triticum aestivum, MapMan bin assignment (PLAZA 5.0)

Identifier: 7.2.1.1
Parent bin: Coenzyme metabolism > thiamine pyrophosphate biosynthesis > hydroxymethylpyrimidine diphosphate biosynthesis

Genes assigned to this bin (3):
- LOC123090650 (phosphomethylpyrimidine synthase, chloroplastic)
- LOC123087299 (phosphomethylpyrimidine synthase, chloroplastic)
- LOC123095671 (phosphomethylpyrimidine synthase, chloroplastic)
